Pyrimidine synthesis in Edwardsiella tarda EIB202
Subsystem of AGORA2 Edwardsiella tarda EIB202, a genome-scale metabolic model of Edwardsiella tarda EIB202, version 2.01. It holds 23 reactions and 20 genes.

reaction | equation | compartment | EC | gene rule | PMID
CBPS: Carbamoyl-Phosphate Synthase (Glutamine-Hydrolysing) | 2 ATP + L-glutamine + H2O + Bicarbonate → 2 ADP + Carbamoyl phosphate + L-glutamate + 2 H+ + phosphate | cytosol | 6.3.5.5 | 498217.4.553_4.peg or 498217.4.554_1.peg | -
ASPCT: aspartate carbamoyltransferase | L-aspartate + Carbamoyl phosphate → N-Carbamoyl-L-aspartate + H+ + phosphate | cytosol | 2.1.3.2 | 498217.4.2880_5.peg | -
DHORTS: Dihydroorotase | (S)-dihydroorotate + H2O ⇌ N-Carbamoyl-L-aspartate + H+ | cytosol | 3.5.2.3 | 498217.4.1946_6.peg | -
CTPS2: CTP Synthase (Glutamine) | ATP + L-glutamine + H2O + UTP → ADP + CTP + L-glutamate + 2 H+ + phosphate | cytosol | 6.3.4.2 | 498217.4.2499_19.peg | -
DHORD2: dihydoorotic acid dehydrogenase (quinone8) | (S)-dihydroorotate + Ubiquinone-8 → Orotate + Ubiquinol-8 | cytosol | 1.3.5.2 | 498217.4.1161_12.peg | -
OROTPT: Orotidine-5-phosphate pyrophosphate phosphoribosyltransferase | Orotate + 5-Phospho-alpha-D-ribose 1-diphosphate → Orotidine 5-phosphate + Diphosphate | cytosol | 2.4.2.10 | 498217.4.49_13.peg | -
OMPDC: Orotidine-5-Phosphate Decarboxylase | H+ + Orotidine 5-phosphate → CO2 + UMP | cytosol | 4.1.1.23 | 498217.4.1918_14.peg | -
DHORD5: dihydroorotic acid (menaquinone-8) | (S)-dihydroorotate + Menaquinone 8 → Menaquinol 8 + Orotate | cytosol | 1.3.5.2 | 498217.4.1161_12.peg | -
URIK1: Uridine Kinase (ATP:Uridine) | ATP + Uridine → ADP + H+ + UMP | cytosol | 2.7.1.213, 2.7.1.48 | ETAE_RS05625 or udk or (ETAE_RS01370 or fucK) | -
URIK10: cytidine kinase (dCTP:Cytidine) | Cytidine + dCTP → CMP + dCDP + H+ | cytosol | 2.7.1.48 | ETAE_RS05625 or (fucK or ETAE_RS01370) | -
URIK11: cytidine kinase (dUTP:Cytidine) | Cytidine + dUTP → CMP + dUDP + H+ | cytosol | 2.7.1.48 | ETAE_RS05625 or (ETAE_RS01370 or fucK) | -
URIK12: cytidine kinase (dATP:Cytidine) | Cytidine + dATP → CMP + dADP + H+ | cytosol | 2.7.1.48 | ETAE_RS05625 or (fucK or ETAE_RS01370) | -
URIK13: cytidine kinase (dGTP:Cytidine) | Cytidine + dGTP → CMP + dGDP + H+ | cytosol | 2.7.1.48 | ETAE_RS05625 or (fucK or ETAE_RS01370) | -
URIK14: cytidine kinase (dTTP:Cytidine) | Cytidine + dTTP → CMP + dTDP + H+ | cytosol | 2.7.1.48 | ETAE_RS05625 or (fucK or ETAE_RS01370) | -
URIK2: uridine kinase (GTP:Uridine) | GTP + Uridine → GDP + H+ + UMP | cytosol | 2.7.1.48 | ETAE_RS05625 or udk or (ETAE_RS01370 or fucK) | -
URIK3: uridine kinase (ITP:Uridine) | ITP(3-) + Uridine → H+ + IDP(3-) + UMP | cytosol | 2.7.1.48 | ETAE_RS05625 or udk or (fucK or ETAE_RS01370) | -
URIK4: uridine kinase (UTP:Uridine) | Uridine + UTP → H+ + UDP + UMP | cytosol | 2.7.1.48 | ETAE_RS05625 or (ETAE_RS01370 or fucK) | -
URIK5: uridine kinase (dCTP:Uridine) | dCTP + Uridine → dCDP + H+ + UMP | cytosol | 2.7.1.48 | ETAE_RS05625 or (fucK or ETAE_RS01370) | -
URIK6: uridine kinase (dUTP:Uridine) | dUTP + Uridine → dUDP + H+ + UMP | cytosol | 2.7.1.48 | ETAE_RS05625 or (fucK or ETAE_RS01370) | -
URIK7: uridine kinase (dATP:Uridine) | dATP + Uridine → dADP + H+ + UMP | cytosol | 2.7.1.48 | ETAE_RS05625 or (fucK or ETAE_RS01370) | -
URIK8: uridine kinase (dGTP:Uridine) | dGTP + Uridine → dGDP + H+ + UMP | cytosol | 2.7.1.48 | ETAE_RS05625 or (fucK or ETAE_RS01370) | -
URIK9: uridine kinase (dTTP:Uridine) | dTTP + Uridine → dTDP + H+ + UMP | cytosol | 2.7.1.48 | ETAE_RS05625 or (fucK or ETAE_RS01370) | -
YUMPS: yUMP synthetase | alpha-D-Ribose 5-phosphate + uracil ⇌ H2O + Pseudouridine 5-phosphate | cytosol | 4.2.1.70 | (ETAE_RS11175 and ETAE_RS01955) or (ETAE_RS13200 and ETAE_RS10675 and ETAE_RS09535 and ETAE_RS07280 and ETAE_RS02925 and ETAE_RS09805) | -